IgSF CAM signaling - Onychostoma macrolepis (part 2 of 2)
KEGG pathway omc04517
Organism: Onychostoma macrolepis (Eukaryotes > Animals > Fishes > Cypriniformes)
Genes are placed on KEGG's reference pathway by orthology. The organism may not use every step.

[Genes]
  ptprfb (131553088): receptor-type tyrosine-protein phosphatase F [K05695; EC 3.1.3.48]
  ptpn6 (131521845): tyrosine-protein phosphatase non-receptor type 6 [K05697; EC 3.1.3.48]
  actn1 (131552022): alpha-actinin-1 isoform X1 [K05699]
  actn4 (131554103): alpha-actinin-4 isoform X1 [K05699]
  vclb (131550872): vinculin b [K05700]
  vcla (131551778): vinculin a isoform X1 [K05700]
  tjp1b (131534569): tight junction protein ZO-1 isoform X1 [K05701]
  tjp1a (131544090): tight junction protein ZO-1 isoform X1 [K05701]
  afdna (131526872): afadin [K05702]
  fyna (131523357): tyrosine-protein kinase fyna [K05703; EC 2.7.10.2]
  fynb (131526727): tyrosine-protein kinase fynb isoform X1 [K05703; EC 2.7.10.2]
  src (131531598): proto-oncogene tyrosine-protein kinase Src isoform X1 [K05704; EC 2.7.10.2]
  131536069: LOW QUALITY PROTEIN: integrin alpha-L-like [K05718]
  131539366: integrin alpha-M-like isoform X1 [K05718]
  131548848: integrin alpha-M-like isoform X1 [K05718]
  itgb1a (131533096): integrin beta-1a [K05719]
  131551560: integrin beta-1-like [K05719]
  ptk2ab (131521265): focal adhesion kinase 1 isoform X1 [K05725; EC 2.7.10.2]
  ptk2aa (131525327): protein tyrosine kinase 2aa isoform X1 [K05725; EC 2.7.10.2]
  bcar1 (131524147): breast cancer anti-estrogen resistance protein 1 isoform X1 [K05726]
  131524370: tyrosine-protein kinase CSK [K05728; EC 2.7.10.4]
  csk (131534692): tyrosine-protein kinase CSK [K05728; EC 2.7.10.4]
  vav2 (131528302): guanine nucleotide exchange factor VAV2 isoform X1 [K05730]
  vav3b (131529433): guanine nucleotide exchange factor VAV3b isoform X1 [K05730]
  vav3a (131533049): guanine nucleotide exchange factor VAV3 isoform X1 [K05730]
  131536490: proto-oncogene vav-like isoform X1 [K05730]
  131540594: serine/threonine-protein kinase PAK 3-like isoform X1 [K05733; EC 2.7.11.1]
  131520730: serine/threonine-protein kinase PAK 4-like isoform X1 [K05734; EC 2.7.11.1]
  131522894: serine/threonine-protein kinase PAK 6 [K05735; EC 2.7.11.1]
  pak6b (131527719): serine/threonine-protein kinase PAK 6b [K05735; EC 2.7.11.1]
  pak5 (131526695): serine/threonine-protein kinase PAK 5 isoform X1 [K05736; EC 2.7.11.1]
  git1 (131520343): ARF GTPase-activating protein GIT1 isoform X1 [K05737]
  arpc5b (131526690): actin-related protein 2/3 complex subunit 5b [K05754]
  arpc5a (131533296): actin-related protein 2/3 complex subunit 5a [K05754]
  arpc5lb (131540885): actin related protein 2/3 complex, subunit 5-like, b isoform X1 [K05754]
  arpc4 (131542135): actin-related protein 2/3 complex subunit 4 isoform X1 [K05755]
  arpc4l (131549077): actin related protein 2/3 complex, subunit 4, like isoform X1 [K05755]
  arpc3 (131528916): actin-related protein 2/3 complex subunit 3 [K05756]
  arpc1a (131536755): actin-related protein 2/3 complex subunit 1A [K05757]
  arpc1b (131536756): actin-related protein 2/3 complex subunit 1B [K05757]
  zgc:86896 (131537776): actin-related protein 2/3 complex subunit 1A [K05757]
  arpc2 (131546910): actin-related protein 2/3 complex subunit 2 [K05758]
  pxna (131540909): paxillin a isoform X1 [K05760]
  pxnb (131545798): uncharacterized protein pxnb isoform X1 [K05760]
  131539333: radixin [K05762]
  msna (131541296): moesin a isoform X1 [K05763]
  msnb (131552971): moesin b isoform X1 [K05763]
  lck (131523686): tyrosine-protein kinase Lck [K05856; EC 2.7.10.2]
  plcg2 (131524740): 1-phosphatidylinositol 4,5-bisphosphate phosphodiesterase gamma-2 [K05859; EC 3.1.4.11]
  prkci (131523678): protein kinase C iota type [K06069; EC 2.7.11.13]
  nectin1b (131523984): nectin cell adhesion molecule 1b [K06081]
  nectin1a (131529489): nectin cell adhesion molecule 1a isoform X1 [K06081]
  lmo7a (131546748): LIM domain only protein 7 isoform X1 [K06084]
  131530026: afadin- and alpha-actinin-binding protein-like isoform X1 [K06085]
  ssx2ipa (131530571): synovial sarcoma, X breakpoint 2 interacting protein a isoform X1 [K06085]
  si:ch211-286b5.4 (131538930): afadin- and alpha-actinin-binding protein B isoform X1 [K06085]
  131552711: sorbin and SH3 domain containing protein 1 [K06086]
  f11r.2 (131540047): F11 receptor, tandem duplicate 2 [K06089]
  f11r.1 (131541701): F11 receptor, tandem duplicate 1 [K06089]
  pard6ga (131521447): par-6 family cell polarity regulator gamma a [K06093]
  pard6a (131524602): partitioning defective 6 homolog alpha [K06093]
  pard6gb (131526148): par-6 family cell polarity regulator gamma b [K06093]
  pard6b (131532378): partitioning defective 6 homolog beta [K06093]
  si:dkey-92j12.5 (131535817): multiple PDZ domain protein [K06095]
  131543702: multiple PDZ domain protein [K06095]
  131545237: tight junction protein 2 [K06098]
  tjp2a (131548503): tight junction protein 2 [K06098]
  caskb (131542004): calcium\/calmodulin-dependent serine protein kinase b isoform X1 [K06103; EC 2.7.11.1]
  caska (131546709): peripheral plasma membrane protein CASK isoform X1 [K06103; EC 2.7.11.1]
  sptan1 (131528473): LOW QUALITY PROTEIN: spectrin alpha chain, non-erythrocytic 1 [K06114]
  sptbn5 (131522733): LOW QUALITY PROTEIN: spectrin beta chain, non-erythrocytic 5 [K06115]
  131524278: spectrin beta chain, non-erythrocytic 4-like isoform X1 [K06115]
  sptbn4a (131540568): spectrin beta chain, non-erythrocytic 4 isoform X1 [K06115]
  sptbn1 (131549629): spectrin beta chain, non-erythrocytic 1 isoform X1 [K06115]
  pdpk1b (131532993): 3-phosphoinositide dependent protein kinase 1b isoform X1 [K06276; EC 2.7.11.1]
  pdpk1a (131536992): 3-phosphoinositide-dependent protein kinase 1a isoform X1 [K06276; EC 2.7.11.1]
  131538443: SLAM family member 5-like isoform X1 [K06449]
  131548947: T-cell surface antigen CD2-like [K06449]
  131551074: integrin alpha-X-like isoform X1 [K06461]
  131551213: integrin alpha-M-like [K06461]
  131551356: integrin alpha-X-like isoform X1 [K06461]
  131551511: LOW QUALITY PROTEIN: integrin alpha-M-like [K06461]
  itgb2 (131546453): integrin beta-2 [K06464]
  si:dkey-1h24.6 (131546912): uncharacterized protein si:dkey-1h24.6 [K06470]
  itga4 (131547195): integrin alpha-4 [K06483]
  itga5 (131532331): integrin alpha-5 [K06484]
  ncam1a (131528416): neural cell adhesion molecule 1a isoform X1 [K06491]
  ncam2a (131540903): neural cell adhesion molecule 2 isoform X1 [K06491]
  ncam2b (131547349): neural cell adhesion molecule 2 isoform X1 [K06491]
  ncam1b (131554422): neural cell adhesion molecule 1b isoform X1 [K06491]
  itgb3a (131536226): integrin beta-3a isoform X1 [K06493]
  itgb3b (131551400): integrin beta-3b [K06493]
  si:cabz01074946.1 (131544586): CD48 antigen [K06511]
  si:ch73-22o12.1 (131521916): nectin-2 isoform X1 [K06531]
  131525263: nectin-2-like [K06531]
  l1cama (131532005): neural cell adhesion molecule L1.2 isoform X1 [K06550]
  cd226 (131533099): CD226 antigen isoform X1 [K06567]
  nectin3a (131520722): nectin-3-like protein isoform X1 [K06592]
  nectin3b (131528697): nectin-3-like protein isoform X1 [K06592]
  si:ch211-222f23.6 (131546431): nectin-3 [K06592]
  nectin4a (131543759): poliovirus receptor-related 4 [K06593]
  nectin4b (131552981): poliovirus receptor-related 4 [K06593]
  abl1 (131540037): tyrosine-protein kinase ABL1 isoform X1 [K06619; EC 2.7.10.2]
  nrp1a (131533104): neuropilin-1a isoform X1 [K06724]
  131551433: neuropilin-1a-like [K06724]
  jam2b (131546629): junctional adhesion molecule 2b isoform X1 [K06735]
  jam2a (131548915): junctional adhesion molecule 2A isoform X1 [K06735]
  cdh2 (131526687): cadherin-2 [K06736]
  131552566: cadherin-2-like isoform X1 [K06736]
  robo1 (131554151): roundabout, axon guidance receptor 1 [K06753]
  robo2 (131520636): roundabout, axon guidance receptor 2 [K06754]
  zgc:77784 (131520308): roundabout, axon guidance receptor 3 [K06755]
  robo3 (131548600): roundabout, axon guidance receptor 3 [K06755]
  131534183: neuronal cell adhesion molecule [K06756]
  nrcama (131539022): neuronal cell adhesion molecule [K06756]
  nfascb (131531981): neurofascin [K06757]
  nfasca (131549188): neurofascin [K06757]
  cntn1a (131534661): contactin 1 [K06759]
  cntn1b (131539670): contactin 1 [K06759]
  cntn2 (131549736): contactin 2 [K06760]
  dcc (131540157): deleted in colorectal carcinoma [K06765]
  mpz (131529800): myelin protein zero [K06770]
  ptprdb (131539007): receptor-type tyrosine-protein phosphatase delta [K06777; EC 3.1.3.48]
  131543457: receptor-type tyrosine-protein phosphatase delta [K06777; EC 3.1.3.48]
  ptprsa (131530257): receptor-type tyrosine-protein phosphatase S [K06778; EC 3.1.3.48]
  131553972: receptor-type tyrosine-protein phosphatase S [K06778; EC 3.1.3.48]
  cadm3 (131531275): cell adhesion molecule 3 [K06780]
  cadm1b (131520797): cell adhesion molecule 1 [K06781]
  cadm1a (131528824): cell adhesion molecule 1 [K06781]
  cadm2a (131547984): cell adhesion molecule 2 [K06782]
  cadm2b (131554067): cell adhesion molecule 2 [K06782]
  cadm4 (131521380): cell adhesion molecule 4 [K06783]
  robo4 (131548601): roundabout, axon guidance receptor 4 [K06784]
  jam3b (131528776): junctional adhesion molecule 3 [K06785]
  jam3a (131554004): junctional adhesion molecule 3 [K06785]
  igsf5a (131547757): junctional adhesion molecule 4 [K06786]
  esamb (131520620): endothelial cell adhesion molecule [K06787]
  esama (131548030): endothelial cell adhesion molecule [K06787]
  vsig8b (131545206): coxsackievirus and adenovirus receptor [K06788]
  cxadr (131547894): coxsackievirus and adenovirus receptor [K06788]
  vsig8a (131547967): coxsackievirus and adenovirus receptor [K06788]
  clmpb (131523969): adipocyte-specific adhesion molecule [K06789]
  clmpa (131548060): adipocyte-specific adhesion molecule [K06789]
  nrp2a (131540337): neuropilin-2a isoform X1 [K06819]
  nrp2b (131546593): neuropilin-2b isoform X1 [K06819]
  plxna2 (131531622): plexin A [K06820]
  plxna1a (131532562): plexin A [K06820]
  plxna4 (131539015): plexin A [K06820]
  plxna1b (131541935): plexin A [K06820]
  plxna3 (131545710): plexin A [K06820]
  slit1b (131529923): slit homolog 1b [K06838]
  slit1a (131551927): LOW QUALITY PROTEIN: slit homolog 1a [K06838]
  slit2 (131540790): slit homolog 2 protein isoform X1 [K06839]
  ntn2 (131533736): netrin 2 [K06843]
  ntn1b (131536895): netrin-1b [K06843]
  ntn1a (131542068): netrin-1a isoform X1 [K06843]
  slit3 (131553490): slit homolog 3 protein [K06850]
  foxo1b (131548073): forkhead box protein O1 [K07201]
  foxo1a (131554252): forkhead box protein O1 [K07201]
  ptpn11b (131532099): tyrosine-protein phosphatase non-receptor type 11 [K07293; EC 3.1.3.48]
  ptpn11a (131547829): tyrosine-protein phosphatase non-receptor type 11 [K07293; EC 3.1.3.48]
  lcp2a (131528191): lymphocyte cytosolic protein 2 [K07361]
  lcp2b (131553295): lymphocyte cytosolic protein 2 [K07361]
  nck1b (131532941): NCK adaptor protein 1 [K07365]
  nck1a (131533218): NCK adaptor protein 1 [K07365]
  tuba1c (131532222): tubulin alpha-1C chain [K07374]
  tuba1a (131532290): tubulin alpha-1A chain [K07374]
  131532291: tubulin alpha-1C chain [K07374]
  tuba8l2 (131538389): tubulin, alpha 8 like 2 [K07374]
  131542213: tubulin alpha-1A chain-like [K07374]
  tuba8l4 (131542214): tubulin, alpha 8 like 4 [K07374]
  tuba5 (131545288): tubulin alpha 5 [K07374]
  131547279: tubulin alpha chain-like [K07374]
  131547280: tubulin alpha-1D chain-like [K07374]
  tuba7l (131547889): LOW QUALITY PROTEIN: tubulin, alpha 7 like [K07374]
  131548963: tubulin alpha-1B chain-like [K07374]
  tuba4l (131551752): LOW QUALITY PROTEIN: tubulin, alpha 4 like [K07374]
  tubb5 (131521522): tubulin beta-5 chain isoform X1 [K07375]
  tubb2 (131531569): tubulin beta-2A chain [K07375]
  tubb6 (131533657): tubulin, beta 6 class V [K07375]
  zgc:65894 (131536235): tubulin beta chain [K07375]
  tubb4bl (131537952): tubulin beta-4B chain isoform X1 [K07375]
  tubb4ba (131541092): beta-tubulin family protein [K07375]
  tubb1 (131542088): tubulin beta-1 chain isoform X1 [K07375]
  tubb2b (131545478): tubulin beta-2b chain [K07375]
  131553093: tubulin beta chain [K07375]
  nlgn4xa (131538407): neuroligin 4 X-linked a isoform X1 [K07378]
  nlgn3b (131541540): neuroligin-3b [K07378]
  nlgn2a (131543365): neuroligin-2a isoform X1 [K07378]
  nlgn2b (131548257): neuroligin-2b isoform X1 [K07378]
  nlgn1 (131548984): neuroligin-1 isoform X1 [K07378]
  nlgn3a (131553175): neuroligin-3a isoform X1 [K07378]
  cntnap1 (131537950): contactin associated protein 1 [K07379]
  cntnap2b (131531230): contactin associated protein-like 2 [K07380]
  cntnap2a (131533246): contactin associated protein-like 2 [K07380]
  unc5da (131529347): netrin receptor unc-5 [K07521]
  unc5db (131540648): netrin receptor unc-5 [K07521]
  unc5ca (131541463): netrin receptor unc-5 [K07521]
  unc5cb (131548185): netrin receptor unc-5 [K07521]
  unc5b (131552490): netrin receptor unc-5 [K07521]
  unc5a (131553051): netrin receptor unc-5 [K07521]
  lrrc4ca (131534517): netrin-G1 ligand [K07523]
  lrrc4cb (131543341): netrin-G1 ligand [K07523]
  srgap1a (131523999): LOW QUALITY PROTEIN: SLIT-ROBO Rho GTPase-activating protein 1 [K07526]
  arhgap4b (131531817): SLIT-ROBO Rho GTPase-activating protein 3 isoform X1 [K07526]
  srgap1b (131538437): SLIT-ROBO Rho GTPase-activating protein 1b isoform X1 [K07526]
  srgap3 (131542101): SLIT-ROBO Rho GTPase-activating protein 3 isoform X1 [K07526]
  srgap2 (131549056): SLIT-ROBO Rho GTPase-activating protein 2 isoform X1 [K07526]
  rap1b (131539666): ras-related protein Rap-1b isoform X1 [K07836]
  arf6b (131523030): ADP-ribosylation factor 6b [K07941]
  arf6a (131526881): ADP-ribosylation factor 6a [K07941]
  si:ch73-264p11.1 (131532898): SH2 domain-containing protein 1B [K07989]
  sh2d1aa (131540399): SH2 domain-containing protein 1A [K07990]
  sh2d1ab (131552977): SH2 domain-containing protein 1A [K07990]
  ezra (131523691): ezrin a isoform X1 [K08007]
  ezrb (131527157): ezrin b isoform X1 [K08007]
  rapgef2a (131538485): rap guanine nucleotide exchange factor 2 isoform X1 [K08018]
  rapgef2b (131552986): rap guanine nucleotide exchange factor 2 isoform X1 [K08018]
  rapgef6 (131528492): Rap guanine nucleotide exchange factor 6 [K08020]
  ptprz1a (131534049): receptor-type tyrosine-protein phosphatase zeta [K08114; EC 3.1.3.48]
  ptprz1b (131538553): receptor-type tyrosine-protein phosphatase zeta [K08114; EC 3.1.3.48]
  triob (131521758): triple functional domain protein isoform X1 [K08810; EC 2.7.11.1]
  131526398: LOW QUALITY PROTEIN: triple functional domain protein-like [K08810; EC 2.7.11.1]
  ank2a (131543236): LOW QUALITY PROTEIN: ankyrin-3 [K09255]
  ank2b (131543673): ankyrin-2b isoform X1 [K09255]
  ank3a (131523040): LOW QUALITY PROTEIN: ankyrin-3 [K09259]
  ank3b (131550684): ankyrin-3 isoform X1 [K09259]
  myh9b (131537797): myosin-9 isoform X1 [K10352]
  myh9a (131541901): myosin-9a isoform X1 [K10352]
  myh10 (131541905): myosin-10 isoform X1 [K10352]
  myh11a (131543018): myosin-11a isoform X1 [K10352]
  dynll2b (131528633): dynein, light chain, LC8-type 2b [K10418]
  dynll1 (131545713): dynein light chain 1, cytoplasmic isoform X1 [K10418]
  dynll2a (131554428): dynein, light chain, LC8-type 2a [K10418]
  map2 (131546995): microtubule-associated protein 2 isoform X1 [K10430]
  zgc:153867 (131532230): myosin light polypeptide 6 isoform X1 [K12751]
  myl6 (131542430): myosin light polypeptide 6 [K12751]
  myl9a (131532385): myosin regulatory light polypeptide 9 [K12755]
  myl9b (131541959): myosin regulatory light polypeptide 9b [K12755]
  myl12.2 (131529784): myosin, light chain 12, genome duplicate 2 [K12757]
  myl12.1 (131544155): myosin, light chain 12, genome duplicate 1 [K12757]
  cd2ap (131526851): CD2-associated protein isoform X1 [K13738]
  dok1a (131538647): docking protein 1 [K14752]
  dok1b (131543640): docking protein 1 [K14752]
  rims1b (131538264): LOW QUALITY PROTEIN: regulating synaptic membrane exocytosis protein 1 [K15291]
  131551972: regulating synaptic membrane exocytosis protein 1-like isoform X1 [K15291]
  erc1a (131534797): ELKS\/Rab6-interacting\/CAST family member 1a isoform X1 [K16072]
  wnt5b (131538670): protein Wnt-5b isoform X1 [K16072]
  lrfn5a (131523725): leucine-rich repeat and fibronectin type-III domain-containing protein 5 [K16358]
  lrfn5b (131526954): leucine-rich repeat and fibronectin type-III domain-containing protein 5 [K16358]
  lrrc4bb (131533731): netrin-G3 ligand [K16360]
  lrrc4ba (131536319): netrin-G3 ligand [K16360]
  131548588: cytotoxic and regulatory T-cell molecule isoform X1 [K16361]
  gldn (131524767): gliomedin [K16364]
  iqgap1 (131543943): ras GTPase-activating-like protein IQGAP1 [K16848]
  zgc:101810 (131544818): actin-related protein 2-B [K17260]
  actr2a (131549542): actin-related protein 2-A [K17260]
  actr2b (131551788): actin-related protein 2-B [K17260]
  131521569: myelin basic protein-like [K17269]
  mbpa (131525233): myelin basic protein isoform X1 [K17269]
  prkcq (131539141): protein kinase C theta type [K18052; EC 2.7.11.13]
  nphs2 (131530929): podocin [K18268]
  actr3b (131533278): actin-related protein 3B isoform X1 [K18584]
  actr3 (131547322): actin-related protein 3 [K18584]
  pmp22a (131536917): peripheral myelin protein 22 [K19289]
  pmp22b (131551296): peripheral myelin protein 22 [K19289]
  prkcbb (131536620): protein kinase C beta type isoform X1 [K19662; EC 2.7.11.13]
  prkcba (131539492): protein kinase C, beta a isoform X1 [K19662; EC 2.7.11.13]
  prkcg (131521212): protein kinase C alpha type isoform X1 [K19663; EC 2.7.11.13]
  mtss1la (131524597): MTSS I-BAR domain containing 2a isoform X1 [K20128]
  mtss1 (131542050): protein MTSS 1 isoform X1 [K20128]
  mtss2b (131543990): protein MTSS 2 isoform X1 [K20128]
  dok2 (131546202): docking protein 2 [K20234]
  grip2b (131529625): glutamate receptor-interacting protein 2 [K20251]
  grip1 (131538911): glutamate receptor-interacting protein 1 isoform X1 [K20251]
  grip2a (131545215): glutamate receptor-interacting protein 2a isoform X1 [K20251]
  si:dkeyp-9d4.3 (131535418): caskin-1 [K21952]
  131536815: caskin-2 isoform X1 [K21952]
  caskin1 (131538069): caskin-1 isoform X1 [K21952]
  caskin2a (131550948): caskin-2 isoform X1 [K21952]
  wasla (131534211): WASP like actin nucleation promoting factor a isoform X1 [K23612]
  waslb (131538555): WASP like actin nucleation promoting factor b isoform X1 [K23612]
  sptbn2 (131541452): spectrin family protein isoform X1 [K23932]
  epb41l3b (131520320): band 4.1-like protein 1/2/3 [K23961]
  epb41l2 (131526806): band 4.1-like protein 1/2/3 [K23961]
  si:dkey-178k16.1 (131532382): band 4.1-like protein 1/2/3 [K23961]
  epb41l3a (131533215): band 4.1-like protein 1/2/3 [K23961]
  131549370: band 4.1-like protein 1/2/3 [K23961]
  mpp3a (131535979): MAGUK p55 subfamily member 3 [K24049]
  mpp3b (131550972): MAGUK p55 subfamily member 3 [K24049]
  nphs1 (131520417): nephrin [K24496]
  131536293: SLIT and NTRK-like protein 1 [K25832]
  slitrk2 (131552921): SLIT and NTRK-like protein 2 [K25833]
  slitrk3a (131523892): SLIT and NTRK-like protein 3 [K25834]
  slitrk3b (131523926): SLIT and NTRK-like protein 3 [K25834]
  slitrk5 (131520254): SLIT and NTRK-like protein 5 [K25836]
  slitrk5b (131547006): SLIT and NTRK-like protein 5 [K25836]
  slitrk6 (131542147): SLIT and NTRK-like protein 6 [K25837]
  kirrel2 (131520974): Kirrel/Neph family protein [K25874]
  kirrel3b (131524305): Kirrel/Neph family protein [K25874]
  kirrel1b (131531254): Kirrel/Neph family protein [K25874]
  kirrel1a (131544720): Kirrel/Neph family protein [K25874]
  kirrel3a (131548470): Kirrel/Neph family protein [K25874]
  ppfia1 (131524115): LOW QUALITY PROTEIN: liprin-alpha-1 [K26226]
  ppfia3 (131537416): liprin-alpha-3 isoform X1 [K26226]
  ppfia2 (131538907): liprin-alpha-2 [K26226]
  ppfia4 (131548996): liprin-alpha-4 isoform X1 [K26226]
  pals2a (131522104): MAGUK p55 subfamily member 6 [K28619]
  pals2b (131525864): MAGUK p55 subfamily member 6 [K28619]
